One subsystem of EMBL GEMs Sphingomonas dokdonensis DSM 21029, a genome-scale metabolic model of Sphingomonas dokdonensis DSM 21029: 16 reactions and 2 genes.
The model file names no subsystems; reactions are grouped by the subsystem or pathway that their identifiers have in BiGG, VMH, KEGG or MetaCyc, so a group may be only a fragment of its pathway.

reaction | equation | compartment | EC | gene rule | PMID
3 Hydroxyacyl ACPCoA Transacylase | (R)-3-Hydroxyhexanoyl-[acyl-carrier protein] + Coenzyme A <-> Acyl carrier protein + (R)-Hydroxyhexanoyl-CoA | cytosol | - | - | -
PHAPC60 | (R)-Hydroxyhexanoyl-CoA + Medium-chain length Polyhydroxyalkanoate growing. -> Coenzyme A + C6:0-Medium-chain length Polyhydroxyalkanoate | cytosol | - | WP_088367162.1 | -
DPHAPC60 | Coenzyme A + C6:0-Medium-chain length Polyhydroxyalkanoate -> (R)-Hydroxyhexanoyl-CoA + Medium-chain length Polyhydroxyalkanoate growing. | cytosol | - | - | -
3R  3 Hydroxyacyl CoANADP oxidoreductase | 3-Oxohexanoyl-CoA + H+ + Nicotinamide adenine dinucleotide phosphate - reduced <-> Nicotinamide adenine dinucleotide phosphate + (R)-Hydroxyhexanoyl-CoA | cytosol | 1.1.1.36 | WP_088368626.1 | -
PHAPC100 | (R)-Hydroxydecanoyl-CoA + Medium-chain length Polyhydroxyalkanoate growing. -> Coenzyme A + C10:0-Medium-chain length Polyhydroxyalkanoate. | cytosol | - | WP_088367162.1 | -
DPHAPC100 | Coenzyme A + C10:0-Medium-chain length Polyhydroxyalkanoate. -> (R)-Hydroxydecanoyl-CoA + Medium-chain length Polyhydroxyalkanoate growing. | cytosol | - | - | -
PHAPC120 | (R)-3-Hydroxydodecanoyl-CoA + Medium-chain length Polyhydroxyalkanoate growing. -> Coenzyme A + C12:0-Medium-chain length Polyhydroxyalkanoate. | cytosol | - | WP_088367162.1 | -
DPHAPC120 | Coenzyme A + C12:0-Medium-chain length Polyhydroxyalkanoate. -> (R)-3-Hydroxydodecanoyl-CoA + Medium-chain length Polyhydroxyalkanoate growing. | cytosol | - | - | -
PHAPC121 | (R)-Hydroxydodecanoyl-5-en-CoA + Medium-chain length Polyhydroxyalkanoate growing. -> Coenzyme A + C12:1-Medium-chain length Polyhydroxyalkanoate. | cytosol | - | WP_088367162.1 | -
DPHAPC121 | Coenzyme A + C12:1-Medium-chain length Polyhydroxyalkanoate. -> (R)-Hydroxydodecanoyl-5-en-CoA + Medium-chain length Polyhydroxyalkanoate growing. | cytosol | - | - | -
PHAPC140 | (R)-3-hydroxytetradecanoyl-coa + Medium-chain length Polyhydroxyalkanoate growing. -> Coenzyme A + C14:0-Medium-chain length Polyhydroxyalkanoate. | cytosol | - | WP_088367162.1 | -
DPHAPC140 | Coenzyme A + C14:0-Medium-chain length Polyhydroxyalkanoate. -> (R)-3-hydroxytetradecanoyl-coa + Medium-chain length Polyhydroxyalkanoate growing. | cytosol | - | - | -
PHAPC141 | (R)-3-hydroxy-cis-myristol-7-eoyl-CoA + Medium-chain length Polyhydroxyalkanoate growing. -> Coenzyme A + C14:1-Medium-chain length Polyhydroxyalkanoate. | cytosol | - | WP_088367162.1 | -
DPHAPC141 | Coenzyme A + C14:1-Medium-chain length Polyhydroxyalkanoate. -> (R)-3-hydroxy-cis-myristol-7-eoyl-CoA + Medium-chain length Polyhydroxyalkanoate growing. | cytosol | - | - | -
PHAPC80 | (R)-Hydroxyoctanoyl-CoA + Medium-chain length Polyhydroxyalkanoate growing. -> Coenzyme A + C8:0-Medium-chain length Polyhydroxyalkanoate. | cytosol | - | WP_088367162.1 | -
DPHAPC80 | Coenzyme A + C8:0-Medium-chain length Polyhydroxyalkanoate. -> (R)-Hydroxyoctanoyl-CoA + Medium-chain length Polyhydroxyalkanoate growing. | cytosol | - | - | -

Subsystem: PHAs Metabolism